Organism: Medicago truncatula
Source: MapMan bin assignment (PLAZA 5.0)

Fd-dependent (1):
Medtr7g089970

NADH-dependent (1):
Medtr1g027020

MapMan bin: Nutrient uptake > nitrogen assimilation > ammonium assimilation > glutamate synthase activities
Identifier: 25.1.4.2
Parent bin: Nutrient uptake > nitrogen assimilation > ammonium assimilation
Child terms with annotated genes: Nutrient uptake > nitrogen assimilation > ammonium assimilation > glutamate synthase activities > Fd-dependent glutamate synthase (Fd-GOGAT) (1); Nutrient uptake > nitrogen assimilation > ammonium assimilation > glutamate synthase activities > NADH-dependent glutamate synthase (NADH-GOGAT) (1)
